Pathway: Selenocompound metabolism - Pseudomonas phenolilytica
KEGG pathway pphn00450
Organism: Pseudomonas phenolilytica (Prokaryotes > Bacteria > other Gammaproteobacteria > Pseudomonas)
Derived from the reference map by orthology, which does not show that the pathway is active here.
Class: Metabolism > Metabolism of other amino acids

[Reactions]
  Hydrogen selenide => Selenophosphoric acid. ATP + Hydrogen selenide + H2O <=> AMP + Selenophosphoric acid + Orthophosphate (R03595, EC 2.7.9.3). Catalysed by selenide, water dikinase: selD (HU825_16505).
  L-Seryl-tRNA(Sec) + Selenophosphoric acid => L-Selenocysteinyl-tRNA(Sec). L-Seryl-tRNA(Sec) + Selenophosphoric acid <=> L-Selenocysteinyl-tRNA(Sec) + Orthophosphate (R08219, EC 2.9.1.1). Catalysed by L-seryl-tRNA(Ser) seleniumtransferase: HU825_06005.
  Selenate => Adenylyl selenate. ATP + Selenate <=> Diphosphate + Adenylyl selenate (R04929, EC 2.7.7.4). Catalysed by bifunctional enzyme CysN/CysC: cysN (HU825_09270); sulfate adenylyltransferase subunit 2: cysD (HU825_09265).
  Selenohomocysteine => L-Selenomethionine. Selenohomocysteine + 5-Methyltetrahydropteroyltri-L-glutamate <=> L-Selenomethionine + Tetrahydropteroyltri-L-glutamate (R09365, EC 2.1.1.13, 2.1.1.14). Catalysed by 5-methyltetrahydrofolate--homocysteine methyltransferase: metH (HU825_15305); 5-methyltetrahydropteroyltriglutamate--homocysteine methyltransferase: metE (HU825_11025).
  L-Selenomethionine => Selenomethionyl-tRNA(Met). ATP + L-Selenomethionine + tRNA(Met) <=> AMP + Diphosphate + Selenomethionyl-tRNA(Met) (R04773, EC 6.1.1.10). Catalysed by methionyl-tRNA synthetase: metG (HU825_10410).
  Selenite => Hydrogen selenide. Hydrogen selenide + 3 NADP+ + 3 H2O <=> Selenite + 3 NADPH + 5 H+ (R03596, EC 1.8.1.9). Catalysed by thioredoxin reductase (NADPH): trxB (HU825_12845).
  Methylselenic acid => Methaneselenol. 2 NADPH + 2 H+ + Methylselenic acid <=> 2 NADP+ + 2 H2O + Methaneselenol (R09372, EC 1.8.1.9). Catalysed by thioredoxin reductase (NADPH): trxB.
